Folate biosynthesis in Aquicella siphonis SGT-108

Genome GCF_902459485.1 (Gammaproteobacteria); 6 of 9 orthologous groups present.

- FolE, GTP cyclohydrolase I (COG0302; EC 3.5.4.16): AQULUS_RS10535 (WP_148340102.1, 180 aa)
- FolB, Dihydroneopterin aldolase (COG1539; EC 4.1.2.25): AQULUS_RS00025 (WP_148337418.1, 126 aa)
- FolK, 7,8-dihydro-6-hydroxymethylpterin-pyrophosphokinase (COG0801; EC 2.7.6.3): AQULUS_RS00020 (WP_148337416.1, 448 aa)
- FolP, Dihydropteroate synthase (COG0294; EC 2.5.1.15): AQULUS_RS00020 (WP_148337416.1, 448 aa)
- FolC, Folylpolyglutamate synthase/Dihydrofolate synthase (COG0285; EC 6.3.2.12;EC 6.3.2.17): AQULUS_RS00015 (WP_172622670.1, 416 aa)
- FolA, Dihydrofolate reductase (COG0262; EC 1.5.1.3): AQULUS_RS01310 (WP_148337884.1, 185 aa), AQULUS_RS10720 (WP_197737318.1, 176 aa)
Not found in this genome: FolE2 (COG1469), NIF3 (COG0327), PhoA (COG1785)
